One subsystem of EMBL GEMs Streptomyces scabrisporus DSM 41855, a genome-scale metabolic model of Streptomyces scabrisporus DSM 41855: 6 reactions and 7 genes.
The model file names no subsystems; reactions are grouped by the subsystem or pathway that their identifiers have in BiGG, VMH, KEGG or MetaCyc, so a group may be only a fragment of its pathway.

- L-Lysine + O2 → CO2 + H+ + H2O + 5-Aminopentanamide in the cytosol. Lysine oxygenase (EC 1.13.12.2), encoded by WP_020554956.1.
- H2O + 5-Aminopentanamide → 5-Aminopentanoate + Ammonia in the cytosol. APENTAMAH (EC 3.5.1.30), encoded by WP_020555017.1.
- 2-Oxoglutarate + 5-Aminopentanoate ⇌ L-Glutamate + 5-Oxopentanoate in the cytosol. 5-aminopentanoate:2-oxoglutarate aminotransferase (EC 2.6.1.48), encoded by WP_020555636.1.
- H2O + Nicotinamide adenine dinucleotide + 5-Oxopentanoate → 2 H+ + Nicotinamide adenine dinucleotide - reduced + Glutarate in the cytosol. Glutarate-semialdehyde:NAD+ oxidoreductase (EC 1.2.1.20), encoded by WP_020552695.1 or WP_020557417.1.
- ATP + Coenzyme A + Glutarate → ADP + Phosphate + Glutaryl-CoA in the cytosol. Glutaryl-CoA synthetase (EC 6.2.1.6), no gene assigned.
- Flavin adenine dinucleotide oxidized + H+ + Glutaryl-CoA → Crotonoyl-CoA + CO2 + Flavin adenine dinucleotide reduced in the cytosol. Glutaryl-CoA dehydrogenase (citosol) (EC 1.3.99.7), encoded by WP_020555399.1 or WP_020556936.1.

Genes: WP_020555017.1, WP_020555636.1, WP_020555399.1, WP_020556936.1, WP_020554956.1, WP_020552695.1, WP_020557417.1

Subsystem: Lysine metabolism